Membrane bioenergetics in Erysipelothrix larvae LV19
Subsystem of EMBL GEMs Erysipelothrix larvae LV19, a genome-scale metabolic model of Erysipelothrix larvae LV19. It holds 3 reactions and 2 genes.
The model file names no subsystems; reactions are grouped by the subsystem or pathway that their identifiers have in BiGG, VMH, KEGG or MetaCyc, so a group may be only a fragment of its pathway.

reaction | equation | compartment | EC | gene rule | PMID
FMNRy: FMN reductase  NADPH dependent | FMN + H+ + Nicotinamide adenine dinucleotide phosphate - reduced => Nicotinamide adenine dinucleotide phosphate + Flavin mononucleotide reduced | cytosol | - | WP_067631230.1 | -
CYTB_B3: Menauinol oxidase  72 protons | 4 H+ [cytosol] + 0.5 O2 [cytosol] + Menaquinol 7 [cytosol] => H2O [cytosol] + 4 H+ [extracellular space] + Menaquinone 7 [cytosol] | several | - | - | -
NADH4: NADH dehydrogenase  Menaquinone 7  no proton | H+ + Nicotinamide adenine dinucleotide - reduced + Menaquinone 7 => Nicotinamide adenine dinucleotide + Menaquinol 7 | cytosol | - | WP_067631154.1 | -